16bestgem Saccharina latissima FEMALE: phytate degradation I
Organism: Saccharina latissima
4 reactions and 10 genes.

1. RXN-7250
   D-myo-inositol (1,2,3) trisphosphate + H2O -> D-myo-inositol (1,2) bisphosphate + phosphate  (cytosol)
   Genes: (S_latissima_F_contig254_7970_1) or (S_latissima_F_contig2258_6959_1) or (S_latissima_F_contig942_17170_1)

2. RXN-7246
   D-myo-inositol (1,2) bisphosphate + H2O -> 1D-myo-inositol 2-monophosphate + phosphate  (cytosol)
   Genes: (S_latissima_F_contig254_7970_1) or (S_latissima_F_contig942_17170_1) or (S_latissima_F_contig2258_6959_1)

3. RXN-10949 (RXN-7253)
   1D-myo-inositol 2-monophosphate + H2O -> myo-inositol + phosphate  (cytosol)
   Genes: (S_latissima_F_contig1013_143_1) or (S_latissima_F_contig236_7373_1) or (S_latissima_F_contig17_4583_1 and S_latissima_F_contig215_6567_1) or (S_latissima_F_contig1681_4493_1) or (S_latissima_F_contig38_10787_1) or (S_latissima_F_contig359_10440_1)

4. myo-Inositol 1-phosphate phosphahydrolase (RXN0-5408)
   H2O + 1D-myo-inositol 1-monophosphate -> myo-inositol + phosphate  (cytosol)
   Genes: (S_latissima_F_contig17_4583_1 and S_latissima_F_contig215_6567_1) or (S_latissima_F_contig359_10440_1) or (S_latissima_F_contig38_10787_1) or (S_latissima_F_contig236_7373_1) or (S_latissima_F_contig1013_143_1) or (S_latissima_F_contig1681_4493_1)

Genes: S_latissima_F_contig254_7970_1, S_latissima_F_contig942_17170_1, S_latissima_F_contig2258_6959_1, S_latissima_F_contig1013_143_1, S_latissima_F_contig236_7373_1, S_latissima_F_contig17_4583_1, S_latissima_F_contig215_6567_1, S_latissima_F_contig1681_4493_1, S_latissima_F_contig38_10787_1, S_latissima_F_contig359_10440_1